Organism: Novosphingobium silvae. Proteins placed by automatic annotation (unreviewed entries).

Other members. Genes: efp (GR702_03975, A0A7X4GFQ0)

Pathway: polypeptide chain elongation (protein biosynthesis) in Novosphingobium silvae.
